Organism: Staphylococcus lloydii. Proteins placed by automatic annotation (unreviewed entries).

Member: thymidylate synthase (EC 2.1.1.45). Genes: thyA (ISP08_07010, A0A7T1F8W0)
  dUMP + (6R)-5,10-methylene-5,6,7,8-tetrahydrofolate = 7,8-dihydrofolate + dTMP [RHEA:12104]

Pathway: dTTP biosynthesis (pyrimidine metabolism) in Staphylococcus lloydii.
